NAD(P)/NADPH interconversion in Heterosigma akashiwo
Subsystem of 16bestgem Heterosigma akashiwo, a genome-scale metabolic model of Heterosigma akashiwo. It holds 4 reactions and 38 genes.

reaction | equation | compartment | EC | gene rule | PMID
ATP:NAD+ 2'-phosphotransferase | NAD+ + ATP -> H+ + NADP+ + ADP | cytosol | - | (H_akashiwo_Contig3740_2_1) or (H_akashiwo_Contig5_82_1) or (H_akashiwo_Contig2679_1_1 and H_akashiwo_Contig3740_2_1 and H_akashiwo_Contig2679_3_1 and H_akashiwo_Contig2679_5_1) or (H_akashiwo_Contig2998_3_1 and H_akashiwo_Contig2998_4_1) | -
NADH dehydrogenase (ubiquinone-8 ) | NADH [cytosol] + a ubiquinone [cytosol] + 5 H+ [cytosol] <-> 4 H+ [extracellular] + NAD+ [cytosol] + a ubiquinol [cytosol] | several | - | (H_akashiwo_Contig1623_5_1) or (H_akashiwo_Contig956_12_1) or (H_akashiwo_Contig2104_1_1 and H_akashiwo_Contig571_13_1) or (H_akashiwo_Contig2813_3_1) or (H_akashiwo_Contig150_11_1) or (H_akashiwo_Contig662_3_1) or (H_akashiwo_Contig1994_4_1) or (H_akashiwo_Contig15_61_1) or (H_akashiwo_Contig11_84_2) or (H_akashiwo_Contig12_62_1) or (H_akashiwo_Contig96_7_1) or (H_akashiwo_Contig1973_3_1 and H_akashiwo_Contig2137_4_1) or (H_akashiwo_Contig1_73_1) or (H_akashiwo_Contig3247_6_1) or (H_akashiwo_Contig152_16_1) or (H_akashiwo_Contig289_16_1 and H_akashiwo_Contig289_15_1) or (H_akashiwo_Contig25_68_1) or (H_akashiwo_Contig7_113_1) or (H_akashiwo_Contig974_9_1) or (H_akashiwo_Contig474_7_1) or (H_akashiwo_Contig289_15_1) or (H_akashiwo_Contig897_11_1 and H_akashiwo_Contig1312_1_1) or (H_akashiwo_Contig3329_1_1) or (H_akashiwo_Contig335_6_1) | -
NADH kinase | NADH + ATP -> H+ + NADPH + ADP | cytosol | - | H_akashiwo_Contig2679_1_1 and H_akashiwo_Contig3740_2_1 and H_akashiwo_Contig2679_3_1 and H_akashiwo_Contig2679_5_1 | -
NADPH:NAD+ oxidoreductase (B-specific) | NAD+ + NADPH <-> NADH + NADP+ | cytosol | - | (H_akashiwo_Contig158_16_3) or (H_akashiwo_Contig215_6_1 and H_akashiwo_Contig158_16_3) or (H_akashiwo_Contig1283_10_1) or (H_akashiwo_Contig143_13_2) or (H_akashiwo_Contig215_6_1) | -

Genes: H_akashiwo_Contig3740_2_1, H_akashiwo_Contig5_82_1, H_akashiwo_Contig2679_1_1, H_akashiwo_Contig2679_3_1, H_akashiwo_Contig2679_5_1, H_akashiwo_Contig2998_3_1, H_akashiwo_Contig2998_4_1, H_akashiwo_Contig1623_5_1, H_akashiwo_Contig956_12_1, H_akashiwo_Contig2104_1_1, H_akashiwo_Contig571_13_1, H_akashiwo_Contig2813_3_1, H_akashiwo_Contig150_11_1, H_akashiwo_Contig662_3_1, H_akashiwo_Contig1994_4_1, H_akashiwo_Contig15_61_1, H_akashiwo_Contig11_84_2, H_akashiwo_Contig12_62_1, H_akashiwo_Contig96_7_1, H_akashiwo_Contig1973_3_1, H_akashiwo_Contig2137_4_1, H_akashiwo_Contig1_73_1, H_akashiwo_Contig3247_6_1, H_akashiwo_Contig152_16_1, H_akashiwo_Contig289_16_1, H_akashiwo_Contig289_15_1, H_akashiwo_Contig25_68_1, H_akashiwo_Contig7_113_1, H_akashiwo_Contig974_9_1, H_akashiwo_Contig474_7_1, H_akashiwo_Contig897_11_1, H_akashiwo_Contig1312_1_1, H_akashiwo_Contig3329_1_1, H_akashiwo_Contig335_6_1, H_akashiwo_Contig158_16_3, H_akashiwo_Contig215_6_1, H_akashiwo_Contig1283_10_1, H_akashiwo_Contig143_13_2